Organism: Olea europaea var. sylvestris

Inferred computationally, by protein orthology, from the curated rice pathway; names of forms and residue numbers follow that pathway's proteins.

Steps (the source gives no order; links and order are inferred where one step's product is used by another):

Step 1. DWARF3 (D3) [nucleoplasm]->D53/D3 complex [nucleoplasm]
Inputs: OE9A095735 + Homologues of DWARF53 (D53)
Outputs: D53/D3 complex
Compartment: nucleoplasm
Where:
  Homologues of DWARF53 (D53) = any of OE9A001997, OE9A100166, OE9A023729
  D53/D3 complex = complex of OE9A095735, Homologues of DWARF53 (D53)
Follows, from another pathway: Expression of DWARF3
Next: step 2, step 4

Step 2. Formation of D53 repressor complex
Inputs: D53/D3 complex + TPL/TPR
Outputs: D3/D53/TPR:TPL complex
Compartment: nucleoplasm
Where:
  TPL/TPR = any of Homologues of TPL/TPR1 (Os01g0254100), Homologues of TPL/TPR2, OE9A104265
  Homologues of TPL/TPR1 (Os01g0254100) = any of OE9A000852, OE9A042452, OE9A106527
  Homologues of TPL/TPR2 = any of OE9A028502, OE9A054156
  D3/D53/TPR:TPL complex = complex of TPL/TPR, D53/D3 complex

Step 3. Strigolactone (SL) binds to its receptor D14
Inputs: Homologues of DWARF14 (D14) + strigolactone
Outputs: Strigolactone D14 complex
Compartment: nucleoplasm
Where:
  Homologues of DWARF14 (D14) = any of OE9A106086, OE9A024788, OE9A076418, OE9A006344, OE9A041857, OE9A009764
  Strigolactone D14 complex = complex of strigolactone, Homologues of DWARF14 (D14)
Next: step 4

Step 4. Ubiquitination of D53 in response to SL availability.
Inputs: Ubiquitination complex + E2 + D53/D3 complex + Strigolactone D14 complex
Outputs: D53/Ubiquitination complex
Compartment: nucleoplasm
Where:
  E2 = any of OE9A026037, Homologues of E2 like
  Homologues of E2 like = any of OE9A103316, OE9A061516
  D53/Ubiquitination complex = complex of OE9A095735, Homologues of DWARF53 (D53), Ubiquitination complex, E2
Next: step 5

Step 5. proteosome mediated degradation of D53
Inputs: D53/Ubiquitination complex
Outputs: proteosome mediated degraded D53
Compartment: nucleoplasm

Step 6. Transcription of IPA1
Outputs: Homologues of IPA1 (SPL14)
Compartment: nucleoplasm
Negative regulators: Homologues of DWARF53 (D53)
Where:
  Homologues of IPA1 (SPL14) = any of OE9A110924, OE9A032830, OE9A009520, OE9A035286, OE9A045258

Participating genes (sub-pathways included) (32): OE9A000852, OE9A001997, OE9A006344, OE9A008031, OE9A009520, OE9A009764, OE9A009947, OE9A023729, OE9A024788, OE9A026037, OE9A028502, OE9A032830, OE9A035286, OE9A041857, OE9A042452, OE9A044974, OE9A045258, OE9A053678, OE9A054156, OE9A061516, OE9A076418, OE9A085192, OE9A091888, OE9A092914, OE9A095735, OE9A100166, OE9A102988, OE9A103316, OE9A104265, OE9A106086, OE9A106527, OE9A110924

Name of the pathway: Strigolactone signaling
Plant Reactome R-OES-5654828; GO: response to strigolactone (GO:1902347)

Parent pathway: Hormone signaling, transport, and metabolism; Shoot gravitropism: development, growth, and architecture of shoot in response to gravity
Sub-pathways:
- Strigolactone biosynthesis